# Vesicle trafficking > post-Golgi trafficking > vesicle tethering > TRAPP-III-complex-specific components > component TRAPPC11

Organism: Oryza alta
Source: MapMan bin assignment (PLAZA 5.0)

Genes assigned to this bin (2):
- GWHGAZTO020420
- GWHGAZTO072056

Identifier: 22.3.4.7.2
Parent bin: Vesicle trafficking > post-Golgi trafficking > vesicle tethering > TRAPP-III-complex-specific components
